MapMan bin: RNA processing > RNA surveillance > non-canonical RNA decapping and decay
Species: Brassica napus
Database: MapMan bin assignment (PLAZA 5.0)
Identifier: 16.4.3
Parent bin: RNA processing > RNA surveillance
Child terms with annotated genes: RNA processing > RNA surveillance > non-canonical RNA decapping and decay > decapping nuclease (DXO1) (4); RNA processing > RNA surveillance > non-canonical RNA decapping and decay > exoribonuclease (RAT1/XRN2) (5)

RNA processing > RNA surveillance > non-canonical RNA decapping and decay > decapping nuclease (DXO1) (4):
A01p09690, A03p50570, C01p11300, C07p48890

RNA processing > RNA surveillance > non-canonical RNA decapping and decay > exoribonuclease (RAT1/XRN2) (5):
- A02p20110
- A06p48300
- C06p49610
- A07p41190
- C02p33820
